# Tph1
Organism: Rattus norvegicus (translated from human by orthology)
Modification: phosphorylation
Evidence: text mining, prediction, high-throughput screens or automatic expansion of pathway diagrams; not curated as such by hand; the effect may be indirect
Protein name: Tryptophan 5-hydroxylase 1

Proteins and sites reported downstream:
1. Tph2: Ser19 [RLIMS-P; PMID 17973628]